Lateral root emergence

Organism: Olea europaea
Source: Plant Reactome R-OEU-9675304; GO: lateral root development (GO:0048527)

Inferred computationally, by protein orthology, from the curated rice pathway; names of forms and residue numbers follow that pathway's proteins.

Parent pathway: Lateral root development

Steps:

(1) Expression of ARF3
Outputs: Homologues of ARF15
Compartment: nucleoplasm
Where:
  Homologues of ARF15 = any of OE9A063949, OE9A058969

Participating genes (2): OE9A058969, OE9A063949